Valine, leucine and isoleucine degradation - Amycolatopsis keratiniphila
KEGG pathway aoi00280
Organism: Amycolatopsis keratiniphila (Prokaryotes > Bacteria > Actinomycetota > Amycolatopsis)
The steps and any description are KEGG's general ones. This genome's genes are matched to them by orthology.
Class: Metabolism > Amino acid metabolism

## Leucine degradation, leucine => acetoacetate + acetyl-CoA (module M00036, complete in this genome)
Step 1: L-Leucine <=> 4-Methyl-2-oxopentanoate. L-Leucine + 2-Oxoglutarate <=> 4-Methyl-2-oxopentanoate + L-Glutamate (R01090, EC 2.6.1.42). Catalysed by branched-chain amino acid aminotransferase: ilvE (AORI_5751).
Step 2: 4-Methyl-2-oxopentanoate + Enzyme N6-(lipoyl)lysine => [Dihydrolipoyllysine-residue (2-methylpropanoyl)transferase] S-(3-methylbutanoyl)dihydrolipoyllysine. 4-Methyl-2-oxopentanoate + Thiamin diphosphate <=> 3-Methyl-1-hydroxybutyl-ThPP + CO2 (R07601, EC 1.2.4.4). Catalysed by 2-oxoisovalerate dehydrogenase E1 component subunit alpha: pdhA (AORI_4171), pdhA (AORI_7963); 2-oxoisovalerate dehydrogenase E1 component subunit beta: pdhB (AORI_4172), pdhB (AORI_7964). Then: 3-Methyl-1-hydroxybutyl-ThPP + Enzyme N6-(lipoyl)lysine <=> [Dihydrolipoyllysine-residue (2-methylpropanoyl)transferase] S-(3-methylbutanoyl)dihydrolipoyllysine + Thiamin diphosphate (R07602, EC 1.2.4.4). Catalysed by 2-oxoisovalerate dehydrogenase E1 component subunit alpha: pdhA; 2-oxoisovalerate dehydrogenase E1 component subunit beta: pdhB.
Step 3: [Dihydrolipoyllysine-residue (2-methylpropanoyl)transferase] S-(3-methylbutanoyl)dihydrolipoyllysine => 3-Methylbutanoyl-CoA + Enzyme N6-(dihydrolipoyl)lysine. 3-Methylbutanoyl-CoA + Enzyme N6-(dihydrolipoyl)lysine <=> CoA + [Dihydrolipoyllysine-residue (2-methylpropanoyl)transferase] S-(3-methylbutanoyl)dihydrolipoyllysine (R04097, EC 2.3.1.168). Catalysed by 2-oxoisovalerate dehydrogenase E2 component (dihydrolipoyl transacylase): aceF (AORI_4173), aceF (AORI_7965).
Step 4: Enzyme N6-(dihydrolipoyl)lysine => Enzyme N6-(lipoyl)lysine. Enzyme N6-(dihydrolipoyl)lysine + NAD+ <=> Enzyme N6-(lipoyl)lysine + NADH + H+ (R07618, EC 1.8.1.4). Catalysed by dihydrolipoyl dehydrogenase: pdhD (AORI_5758), pdhD (AORI_1783).
Step 5: From the product of step 3: 3-Methylbutanoyl-CoA => 3-Methylcrotonyl-CoA. 3-Methylbutanoyl-CoA + FAD <=> 3-Methylcrotonyl-CoA + FADH2 (R04095, EC 1.3.8.7). Catalysed by acyl-CoA dehydrogenase: acd (AORI_2862), acd (AORI_2887), acd (AORI_1635), acd (AORI_7154), acd (AORI_6731), acd (AORI_7175).
Step 6: 3-Methylcrotonyl-CoA => 3-Methylglutaconyl-CoA. ATP + 3-Methylcrotonyl-CoA + HCO3- <=> ADP + Orthophosphate + 3-Methylglutaconyl-CoA (R04138, EC 6.4.1.4). Catalysed by 3-methylcrotonyl-CoA carboxylase alpha subunit: bccA (AORI_6738); 3-methylcrotonyl-CoA carboxylase beta subunit: AORI_6739.
Step 7: 3-Methylglutaconyl-CoA <=> (S)-3-Hydroxy-3-methylglutaryl-CoA. (S)-3-Hydroxy-3-methylglutaryl-CoA <=> 3-Methylglutaconyl-CoA + H2O (R02085, EC 4.2.1.18). Catalysed by methylglutaconyl-CoA hydratase: paaG (AORI_2035).
Step 8: (S)-3-Hydroxy-3-methylglutaryl-CoA => Acetoacetate. (S)-3-Hydroxy-3-methylglutaryl-CoA <=> Acetyl-CoA + Acetoacetate (R01360, EC 4.1.3.4). Catalysed by hydroxymethylglutaryl-CoA lyase: hmgL (AORI_0959).

## Propanoyl-CoA metabolism, propanoyl-CoA => succinyl-CoA (module M00741, complete in this genome)
Step 1: Propanoyl-CoA => (S)-Methylmalonyl-CoA. ATP + Propanoyl-CoA + HCO3- <=> ADP + Orthophosphate + (S)-Methylmalonyl-CoA (R01859, EC 6.4.1.3). Catalysed by propionyl-CoA carboxylase beta subunit: pccB (AORI_3407); acetyl-CoA/propionyl-CoA/long-chain acyl-CoA carboxylase, biotin carboxylase, biotin carboxyl carrier protein: bccA (AORI_0928); propionyl-CoA/long-chain acyl-CoA carboxylase carboxyl transferase subunit: pccB (AORI_0940); acyl-CoA carboxylase epsilon subunit: AORI_0939.
Step 2: (S)-Methylmalonyl-CoA <=> (R)-Methylmalonyl-CoA. (R)-Methylmalonyl-CoA <=> (S)-Methylmalonyl-CoA (R02765, EC 5.1.99.1). Catalysed by methylmalonyl-CoA/ethylmalonyl-CoA epimerase: AORI_6355.
Step 3: (R)-Methylmalonyl-CoA <=> Succinyl-CoA (R00833, EC 5.4.99.2). Catalysed by methylmalonyl-CoA mutase: AORI_0909, AORI_0910.

## Further reactions
- 3-Methyl-2-oxobutanoic acid + Thiamin diphosphate => 2-Methyl-1-hydroxypropyl-ThPP. 3-Methyl-2-oxobutanoic acid + Thiamin diphosphate <=> 2-Methyl-1-hydroxypropyl-ThPP + CO2 (R07599, EC 1.2.4.4). Catalysed by 2-oxoisovalerate dehydrogenase E1 component subunit alpha: pdhA; 2-oxoisovalerate dehydrogenase E1 component subunit beta: pdhB.
- 2-Methyl-1-hydroxypropyl-ThPP + Enzyme N6-(lipoyl)lysine <=> [Dihydrolipoyllysine-residue (2-methylpropanoyl)transferase] S-(2-methylpropanoyl)dihydrolipoyllysine + Thiamin diphosphate (R07600, EC 1.2.4.4). Catalysed by 2-oxoisovalerate dehydrogenase E1 component subunit alpha: pdhA; 2-oxoisovalerate dehydrogenase E1 component subunit beta: pdhB.
- (S)-3-Methyl-2-oxopentanoic acid + Thiamin diphosphate => 2-Methyl-1-hydroxybutyl-ThPP. (S)-3-Methyl-2-oxopentanoic acid + Thiamin diphosphate <=> 2-Methyl-1-hydroxybutyl-ThPP + CO2 (R07603, EC 1.2.4.4). Catalysed by 2-oxoisovalerate dehydrogenase E1 component subunit alpha: pdhA; 2-oxoisovalerate dehydrogenase E1 component subunit beta: pdhB.
- Enzyme N6-(lipoyl)lysine + 2-Methyl-1-hydroxybutyl-ThPP => [Dihydrolipoyllysine-residue (2-methylpropanoyl)transferase] S-(2-methylbutanoyl)dihydrolipoyllysine + Thiamin diphosphate. 2-Methyl-1-hydroxybutyl-ThPP + Enzyme N6-(lipoyl)lysine <=> [Dihydrolipoyllysine-residue (2-methylpropanoyl)transferase] S-(2-methylbutanoyl)dihydrolipoyllysine + Thiamin diphosphate (R07604, EC 1.2.4.4). Catalysed by 2-oxoisovalerate dehydrogenase E1 component subunit alpha: pdhA; 2-oxoisovalerate dehydrogenase E1 component subunit beta: pdhB.
- [Dihydrolipoyllysine-residue (2-methylpropanoyl)transferase] S-(2-methylbutanoyl)dihydrolipoyllysine => (S)-2-Methylbutanoyl-CoA + Enzyme N6-(dihydrolipoyl)lysine. (S)-2-Methylbutanoyl-CoA + Enzyme N6-(dihydrolipoyl)lysine <=> CoA + [Dihydrolipoyllysine-residue (2-methylpropanoyl)transferase] S-(2-methylbutanoyl)dihydrolipoyllysine (R03174, EC 2.3.1.168). Catalysed by 2-oxoisovalerate dehydrogenase E2 component (dihydrolipoyl transacylase): aceF.
- (S)-2-Methylbutanoyl-CoA => 2-Methylbut-2-enoyl-CoA. (S)-2-Methylbutanoyl-CoA + Acceptor <=> 2-Methylbut-2-enoyl-CoA + Reduced acceptor (R03172, EC 1.3.8.5, 1.3.8.7). Catalysed by acyl-CoA dehydrogenase: acd; short-chain 2-methylacyl-CoA dehydrogenase: bcd (AORI_6737).
- 2-Methylbut-2-enoyl-CoA => (2S,3S)-3-Hydroxy-2-methylbutanoyl-CoA. (2S,3S)-3-Hydroxy-2-methylbutanoyl-CoA <=> 2-Methylbut-2-enoyl-CoA + H2O (R04204, EC 4.2.1.17). Catalysed by enoyl-CoA hydratase: paaG (AORI_0548), paaG (AORI_6319); 3-hydroxyacyl-CoA dehydrogenase / enoyl-CoA hydratase / 3-hydroxybutyryl-CoA epimerase: fadJ (AORI_6726).
- (2S,3S)-3-Hydroxy-2-methylbutanoyl-CoA <=> 2-Methylacetoacetyl-CoA. (2S,3S)-3-Hydroxy-2-methylbutanoyl-CoA + NAD+ <=> 2-Methylacetoacetyl-CoA + NADH + H+ (R04203, EC 1.1.1.35). Catalysed by 3-hydroxyacyl-CoA dehydrogenase / enoyl-CoA hydratase / 3-hydroxybutyryl-CoA epimerase: fadJ.
- 2-Methylacetoacetyl-CoA => Propanoyl-CoA + Acetyl-CoA. Propanoyl-CoA + Acetyl-CoA <=> CoA + 2-Methylacetoacetyl-CoA (R00927, EC 2.3.1.16). Catalysed by acetyl-CoA acyltransferase: fadA (AORI_2618), ltp1 (AORI_1284), fadA (AORI_3879), atoB (AORI_2503), atoB (AORI_2527).
- Acetyl-CoA <=> Acetoacetyl-CoA. 2 Acetyl-CoA <=> CoA + Acetoacetyl-CoA (R00238, EC 2.3.1.16, 2.3.1.9). Catalysed by acetyl-CoA C-acetyltransferase: atoB (AORI_6354), atoB (AORI_6933), atoB, atoB (AORI_2531), atoB (AORI_6613), atoB (AORI_6727), atoB (AORI_7976); acetyl-CoA acyltransferase: fadA, ltp1, atoB.
- [Dihydrolipoyllysine-residue (2-methylpropanoyl)transferase] S-(2-methylpropanoyl)dihydrolipoyllysine => 2-Methylpropanoyl-CoA + Enzyme N6-(dihydrolipoyl)lysine. 2-Methylpropanoyl-CoA + Enzyme N6-(dihydrolipoyl)lysine <=> CoA + [Dihydrolipoyllysine-residue (2-methylpropanoyl)transferase] S-(2-methylpropanoyl)dihydrolipoyllysine (R02662, EC 2.3.1.168). Catalysed by 2-oxoisovalerate dehydrogenase E2 component (dihydrolipoyl transacylase): aceF.
- 2-Methylpropanoyl-CoA => 2-Methylprop-2-enoyl-CoA. 2-Methylpropanoyl-CoA + Acceptor <=> 2-Methylprop-2-enoyl-CoA + Reduced acceptor (R02661, EC 1.3.8.5, 1.3.8.7). Catalysed by acyl-CoA dehydrogenase: acd; short-chain 2-methylacyl-CoA dehydrogenase: bcd.
- 2-Methylprop-2-enoyl-CoA => (S)-3-Hydroxyisobutyryl-CoA. 2-Methylprop-2-enoyl-CoA + H2O <=> (S)-3-Hydroxyisobutyryl-CoA (R04224, EC 4.2.1.17). Catalysed by enoyl-CoA hydratase: paaG; 3-hydroxyacyl-CoA dehydrogenase / enoyl-CoA hydratase / 3-hydroxybutyryl-CoA epimerase: fadJ.
- (S)-3-Hydroxyisobutyrate <=> (S)-Methylmalonate semialdehyde. (S)-3-Hydroxyisobutyrate + NAD+ <=> (S)-Methylmalonate semialdehyde + NADH + H+ (R05066, EC 1.1.1.31). Catalysed by 3-hydroxyisobutyrate dehydrogenase: mmsB (AORI_5997), mmsB (AORI_1326).
- (S)-Methylmalonate semialdehyde => Methylmalonate. (S)-Methylmalonate semialdehyde + NAD+ + H2O <=> Methylmalonate + NADH + H+ (R03869, EC 1.2.1.3). Catalysed by aldehyde dehydrogenase (NAD+): AORI_0884, AORI_4136, betB (AORI_4056).
- Methylmalonate => (R)-Methylmalonyl-CoA. Methylmalonate + CoA + ATP <=> (R)-Methylmalonyl-CoA + AMP + Diphosphate (R03383, EC 6.2.1.-). Catalysed by malonyl-CoA/methylmalonyl-CoA synthetase: fadD (AORI_0729), fadD (AORI_3528).
- 3-Methylcrotonyl-CoA <=> 3-Hydroxyisovaleryl-CoA. 3-Hydroxyisovaleryl-CoA <=> 3-Methylcrotonyl-CoA + H2O (R04137, EC 4.2.1.17). Catalysed by enoyl-CoA hydratase: paaG; 3-hydroxyacyl-CoA dehydrogenase / enoyl-CoA hydratase / 3-hydroxybutyryl-CoA epimerase: fadJ.
- Acetoacetate => Acetoacetyl-CoA. ATP + Acetoacetate + CoA <=> AMP + Diphosphate + Acetoacetyl-CoA (R01357, EC 6.2.1.16). Catalysed by acetoacetyl-CoA synthetase: acsA (AORI_0300), acsA (AORI_1564).
- L-Valine <=> 3-Methyl-2-oxobutanoic acid. L-Valine + 2-Oxoglutarate <=> 3-Methyl-2-oxobutanoic acid + L-Glutamate (R01214, EC 2.6.1.42). Catalysed by branched-chain amino acid aminotransferase: ilvE.
- L-Valine <=> 3-Methyl-2-oxobutanoic acid. L-Valine + H2O + NAD+ <=> 3-Methyl-2-oxobutanoic acid + Ammonia + NADH + H+ (R01434, EC 1.4.1.23). Catalysed by valine dehydrogenase (NAD+): AORI_1764.
- 2-Methyl-3-oxopropanoate => Propanoyl-CoA. 2-Methyl-3-oxopropanoate + CoA + NAD+ <=> Propanoyl-CoA + CO2 + NADH + H+ (R00922, EC 1.2.1.27). Catalysed by malonate-semialdehyde dehydrogenase (acetylating) / methylmalonate-semialdehyde dehydrogenase: mmsA (AORI_2070), mmsA (AORI_5194).
- L-Isoleucine <=> (S)-3-Methyl-2-oxopentanoic acid. L-Isoleucine + 2-Oxoglutarate <=> (S)-3-Methyl-2-oxopentanoic acid + L-Glutamate (R02199, EC 2.6.1.42). Catalysed by branched-chain amino acid aminotransferase: ilvE.
- L-3-Aminoisobutanoate <=> (S)-Methylmalonate semialdehyde. L-3-Aminoisobutanoate + 2-Oxoglutarate <=> (S)-Methylmalonate semialdehyde + L-Glutamate (R04188, EC 2.6.1.22). Catalysed by 4-aminobutyrate aminotransferase / (S)-3-amino-2-methylpropionate transaminase / 5-aminovalerate transaminase: gabT (AORI_1194).

## Modules complete in this genome
- Leucine degradation, leucine => acetoacetate + acetyl-CoA (M00036)
- Propanoyl-CoA metabolism, propanoyl-CoA => succinyl-CoA (M00741)
